Nutrient uptake > metal homeostasis > copper > uptake transport > copper chaperone (CCH)
Musa acuminata, MapMan bin assignment (PLAZA 5.0)

Identifier: 25.4.3.2.2
Parent bin: Nutrient uptake > metal homeostasis > copper > uptake transport

Genes assigned to this bin (2):
- Ma06_g09140
- Ma06_g18740
